AMP biosynthesis via salvage pathway in Dyella jiangningensis

Class: Purine metabolism. Proteins placed by automatic annotation (unreviewed entries).

Sub-pathway: AMP from ADP
Step 1 of 1: adenylate kinase (EC 2.7.4.3). Genes: adk (CA260_02185, A0A328P7H1)
  AMP + ATP = 2 ADP [RHEA:12973]

Sub-pathway: AMP from adenine
Step 1 of 1: adenine phosphoribosyltransferase (EC 2.4.2.7). Genes: apt (CA260_04150, A0A328PDB9)
  AMP + diphosphate = 5-phospho-alpha-D-ribose 1-diphosphate + adenine [RHEA:16609]
